Molybdopterin biosynthesis in Mucispirillum schaedleri ASF457

Genome GCF_000487995.2 (Deferribacterota); 9 of 12 orthologous groups present.

- ModA, ABC-type molybdate transport system, periplasmic component (COG0725): N508_RS10545 (WP_023276665.1, 251 aa)
- ModB, ABC-type molybdate transport system, permease component (COG4149): N508_RS10550 (WP_023276666.1, 237 aa)
- ModC, ABC-type molybdate transport system, ATPase component (COG4148): N508_RS10555 (WP_023276667.1, 361 aa)
- MoaA, GTP 3',8-cyclase MoaA (COG2896; EC 4.1.99.22): N508_RS04420 (WP_023275197.1, 328 aa)
  GTP + AH2 + S-adenosyl-L-methionine = (8S)-3',8-cyclo-7,8-dihydroguanosine 5'-triphosphate + 5'-deoxyadenosine + L-methionine + A + H(+)
- MoaC, Molybdenum cofactor biosynthesis enzyme MoaC (COG0315; EC 4.6.1.17): N508_RS04140 (WP_023275144.1, 162 aa)
  (8S)-3',8-cyclo-7,8-dihydroguanosine 5'-triphosphate = cyclic pyranopterin phosphate + diphosphate
- MobA, Molybdopterin-guanine dinucleotide biosynthesis protein A (COG0746; EC 2.7.7.77): N508_RS09615 (WP_023276862.1, 196 aa)
  Mo-molybdopterin + GTP + H(+) = Mo-molybdopterin guanine dinucleotide + diphosphate
- MobB, Molybdopterin-guanine dinucleotide biosynthesis adapter protein (COG1763): N508_RS00805 (WP_023276181.1, 165 aa)
- MoeA, Molybdopterin Mo-transferase (COG0303; EC 2.10.1.1): N508_RS09620 (WP_023276863.1, 406 aa)
  adenylyl-molybdopterin + molybdate = Mo-molybdopterin + AMP + H(+)
- MoaB, Molybdopterin adenylyltransferase MoaB/MogA (COG0521; EC 2.7.7.75): N508_RS04475 (WP_023275208.1, 309 aa)
  molybdopterin + ATP + H(+) = adenylyl-molybdopterin + diphosphate
Not found in this genome: MoaE (COG0314), MoaD (COG1977), ThiF (COG0476)
